# RNA biosynthesis > transcriptional regulation > MYB  transcription factor superfamily > transcription factor (MYB)

Organism: Zostera marina
Source: MapMan bin assignment (PLAZA 5.0)

Genes assigned to this bin (43):
- Zosma06g25530
- Zosma01g18380
- Zosma06g17210
- Zosma02g24300
- Zosma03g36820
- Zosma05g25950
- Zosma06g18720
- Zosma02g04530
- Zosma06g19150
- Zosma02g18260
- Zosma04g06680
- Zosma01g36940
- Zosma06g06520
- Zosma04g15640
- Zosma02g24770
- Zosma01g04900
- Zosma01g37180
- Zosma01g28750
- Zosma06g27800
- Zosma03g06030
- Zosma03g33360
- Zosma06g02900
- Zosma03g25990
- Zosma04g15560
- Zosma04g15600
- Zosma05g18160
- Zosma05g20970
- Zosma04g19620
- Zosma03g01310
- Zosma06g17660
- Zosma06g18760
- Zosma01g42010
- Zosma03g16910
- Zosma03g30130
- Zosma1151g00010
- Zosma06g00380
- Zosma03g30400
- Zosma06g24610
- Zosma05g26020
- Zosma06g18070
- Zosma06g25040
- Zosma01g36620
- Zosma06g17610

Identifier: 15.5.2.1
Parent bin: RNA biosynthesis > transcriptional regulation > MYB  transcription factor superfamily
